Tricarboxylic acid cycle in Oceanibaculum pacificum

Class: Carbohydrate metabolism. Proteins placed by automatic annotation (unreviewed entries).

Sub-pathway: isocitrate from oxaloacetate
Step 1 of 2: citrate synthase (unknown stereospecificity) (EC 2.3.3.16); citrate (Si)-synthase (EC 2.3.3.1). Genes: gltA (AUP43_10385, A0A154W166)
  oxaloacetate + acetyl-CoA + H2O = citrate + CoA + H(+) [RHEA:16845]
Step 1 of 2: citrate synthase (unknown stereospecificity) (EC 2.3.3.16); citrate (Si)-synthase (EC 2.3.3.1); 2-methylcitrate synthase (EC 2.3.3.5). Genes: AUP43_03175 (A0A154VSA1)
  oxaloacetate + acetyl-CoA + H2O = citrate + CoA + H(+) [RHEA:16845]
  propanoyl-CoA + oxaloacetate + H2O = (2S,3S)-2-methylcitrate + CoA + H(+) [RHEA:23780]
Step 2 of 2: aconitate hydratase (EC 4.2.1.3); 2-methylisocitrate dehydratase (EC 4.2.1.99). Genes: AUP43_14825 (A0A154VAI7)
  citrate = D-threo-isocitrate [RHEA:10336]
  (2S,3R)-3-hydroxybutane-1,2,3-tricarboxylate = 2-methyl-cis-aconitate + H2O [RHEA:17941]

Sub-pathway: succinate from succinyl-CoA (ligase route)
Step 1 of 1: succinate--CoA ligase (ADP-forming) (EC 6.2.1.5); succinate--CoA ligase (GDP-forming) (EC 6.2.1.4). Genes: sucD (AUP43_08660, A0A154W3Z8)
  succinate + ATP + CoA = succinyl-CoA + ADP + phosphate [RHEA:17661]
  GTP + succinate + CoA = succinyl-CoA + GDP + phosphate [RHEA:22120]
Step 1 of 1: succinate--CoA ligase (ADP-forming) (EC 6.2.1.5); succinate--CoA ligase (GDP-forming) (EC 6.2.1.4); malate--CoA ligase (EC 6.2.1.9). Genes: sucC (AUP43_08665, A0A154W3Y5)
  succinate + ATP + CoA = succinyl-CoA + ADP + phosphate [RHEA:17661]
  GTP + succinate + CoA = succinyl-CoA + GDP + phosphate [RHEA:22120]
  (S)-malate + ATP + CoA = (S)-malyl-CoA + ADP + phosphate [RHEA:26193]

Sub-pathway: fumarate from succinate (eukaryal route)
Step 1 of 1: succinate dehydrogenase (EC 1.3.5.1). Genes: AUP43_08720 (A0A154W3Z0), AUP43_08715 (A0A154W417)
  a quinone + succinate = fumarate + a quinol [RHEA:40523]

Sub-pathway: (S)-malate from fumarate
Step 1 of 1: fumarate hydratase (EC 4.2.1.2). Genes: fumC (AUP43_17975, A0A154WEJ0)
  (S)-malate = fumarate + H2O [RHEA:12460]

Not placed at a step:
Other members. Genes: AUP43_08710 (A0A154W480)
